Polypeptide chain elongation in Thalassovita mediterranea

Class: Protein biosynthesis. Proteins placed by automatic annotation (unreviewed entries).

Other members. Genes: efp (TM5383_01023, A0A0P1GN06)
